Organism: Rattus norvegicus
EC: 2.1.1.13

Function:
Catalyzes the transfer of a methyl group from methyl-cobalamin to homocysteine, yielding enzyme-bound cob(I)alamin and methionine. Subsequently, remethylates the cofactor using methyltetrahydrofolate (By similarity).

Reactions catalysed:
Homocysteine + 5-Methyltetrahydrofolic acid => L-Methionine + Tetrahydrofolic acid

Enzyme or complex: Methionine synthase (Mtr, UniProt Q9Z2Q4)